A KEGG organism pathway
Organism: Desulfosporosinus orientis (Prokaryotes > Bacteria > Clostridia > Desulfosporosinus)
Genes are placed on KEGG's reference pathway by orthology. The organism may not use every step.

## Reaction sequence 1
1) L-Aspartate => 4-Phospho-L-aspartate. ATP + L-Aspartate <=> ADP + 4-Phospho-L-aspartate (R00480, EC 2.7.2.4). Catalysed by aspartate kinase: Desor_3998, Desor_4607.
2) 4-Phospho-L-aspartate => L-Aspartate 4-semialdehyde. L-Aspartate 4-semialdehyde + Orthophosphate + NADP+ <=> 4-Phospho-L-aspartate + NADPH + H+ (R02291, EC 1.2.1.11). Catalysed by aspartate-semialdehyde dehydrogenase: Desor_4608.
3) L-Aspartate 4-semialdehyde <=> L-Homoserine. L-Homoserine + NAD+ <=> L-Aspartate 4-semialdehyde + NADH + H+ (R01773, EC 1.1.1.3). Catalysed by homoserine dehydrogenase: Desor_3548. Alternatively: L-Homoserine + NADP+ <=> L-Aspartate 4-semialdehyde + NADPH + H+ (R01775, EC 1.1.1.3). Catalysed by homoserine dehydrogenase: Desor_3548.
4) L-Homoserine => O-Phospho-L-homoserine. ATP + L-Homoserine <=> ADP + O-Phospho-L-homoserine (R01771, EC 2.7.1.39). Catalysed by homoserine kinase: Desor_3549; homoserine kinase type II: Desor_1647.
5) O-Phospho-L-homoserine => L-Threonine. O-Phospho-L-homoserine + H2O <=> L-Threonine + Orthophosphate (R01466, EC 4.2.3.1). Catalysed by threonine synthase: Desor_1365, Desor_3412.

## Reaction sequence 2
1) 3-Phospho-D-glycerate <=> 3-Phosphonooxypyruvate. 3-Phospho-D-glycerate + NAD+ <=> 3-Phosphonooxypyruvate + NADH + H+ (R01513, EC 1.1.1.95). Catalysed by D-3-phosphoglycerate dehydrogenase / 2-oxoglutarate reductase: Desor_0887.
2) 3-Phosphonooxypyruvate <=> O-Phospho-L-serine. O-Phospho-L-serine + 2-Oxoglutarate <=> 3-Phosphonooxypyruvate + L-Glutamate (R04173, EC 2.6.1.52). Catalysed by phosphoserine aminotransferase: Desor_0886.
3) O-Phospho-L-serine => L-Serine. O-Phospho-L-serine + H2O <=> L-Serine + Orthophosphate (R00582, EC 3.1.3.3). Catalysed by phosphoserine phosphatase: Desor_3349.

## Reaction sequence 3
1) Glycine + Lipoylprotein <=> [Protein]-S8-aminomethyldihydrolipoyllysine + CO2 (R03425, EC 1.4.4.2). Catalysed by glycine cleavage system P protein (glycine dehydrogenase) subunit 1: Desor_4793; glycine cleavage system P protein (glycine dehydrogenase) subunit 2: Desor_4792.
2) [Protein]-S8-aminomethyldihydrolipoyllysine + Tetrahydrofolate <=> Dihydrolipoylprotein + 5,10-Methylenetetrahydrofolate + Ammonia (R04125, EC 2.1.2.10). Catalysed by glycine cleavage system T protein (aminomethyltransferase): Desor_4795.
3) Dihydrolipoylprotein => Lipoylprotein. Dihydrolipoylprotein + NAD+ <=> Lipoylprotein + NADH + H+ (R03815, EC 1.8.1.4). Catalysed by dihydrolipoyl dehydrogenase: Desor_1246, Desor_4829.
4) From the substrate of step 2: Glycine + Tetrahydrofolate => Ammonia + 5,10-Methylenetetrahydrofolate. Glycine + Tetrahydrofolate + NAD+ <=> 5,10-Methylenetetrahydrofolate + Ammonia + CO2 + NADH + H+ (R01221, EC 1.4.1.27). Catalysed by glycine cleavage system P protein (glycine dehydrogenase) subunit 1: Desor_4793; glycine cleavage system P protein (glycine dehydrogenase) subunit 2: Desor_4792; dihydrolipoyl dehydrogenase: Desor_1246, Desor_4829; glycine cleavage system T protein (aminomethyltransferase): Desor_4795; glycine cleavage system H protein: Desor_1250, Desor_4794, Desor_4326, Desor_4329.

## Further reactions
* Glycine <=> L-Serine. 5,10-Methylenetetrahydrofolate + Glycine + H2O <=> Tetrahydrofolate + L-Serine (R00945, EC 2.1.2.1). Catalysed by glycine hydroxymethyltransferase: Desor_5531.
* L-Serine => Pyruvate. L-Serine <=> Pyruvate + Ammonia (R00220, EC 4.3.1.17, 4.3.1.19). Catalysed by L-serine dehydratase: Desor_0452, Desor_4717, Desor_4718; threonine dehydratase: Desor_0602.
* Betaine aldehyde => Betaine. Betaine aldehyde + NAD+ + H2O <=> Betaine + NADH + 2 H+ (R02565, EC 1.2.1.8). Catalysed by betaine-aldehyde dehydrogenase: Desor_2970.
* Betaine aldehyde => Betaine. Betaine aldehyde + NADP+ + H2O <=> Betaine + NADPH + 2 H+ (R02566, EC 1.2.1.8). Catalysed by betaine-aldehyde dehydrogenase: Desor_2970.
* L-Threonine <=> Glycine. L-Threonine <=> Glycine + Acetaldehyde (R00751, EC 4.1.2.48). Catalysed by threonine aldolase: Desor_2028, Desor_3696.
* Betaine => N,N-Dimethylglycine. Betaine + Co(I) corrinoid protein <=> N,N-Dimethylglycine + Methyl-Co(III) corrinoid protein (R12787, EC 2.1.1.376). Catalysed by glycine betaine---corrinoid protein Co-methyltransferase: Desor_0412.
* Glycine <=> L-2-Amino-3-oxobutanoic acid. Acetyl-CoA + Glycine <=> CoA + L-2-Amino-3-oxobutanoic acid (R00371, EC 2.3.1.29). Catalysed by glycine C-acetyltransferase: Desor_3078.
* Glycine <=> L-Allothreonine. L-Allothreonine <=> Glycine + Acetaldehyde (R06171, EC 4.1.2.48). Catalysed by threonine aldolase: Desor_2028, Desor_3696.
* Glycine => N,N-Dimethylglycine. 2 S-Adenosyl-L-methionine + Glycine <=> 2 S-Adenosyl-L-homocysteine + N,N-Dimethylglycine (R10060, EC 2.1.1.156). Catalysed by glycine/sarcosine N-methyltransferase: Desor_3321.
* L-Threonine => 2-Oxobutanoate. L-Threonine <=> 2-Oxobutanoate + Ammonia (R00996, EC 4.3.1.19). Catalysed by threonine dehydratase: Desor_0602.
* L-Threonine => L-2-Amino-3-oxobutanoic acid. L-Threonine + NAD+ <=> L-2-Amino-3-oxobutanoic acid + NADH + H+ (R01465, EC 1.1.1.103). Catalysed by threonine 3-dehydrogenase: Desor_3077.
* L-Serine <=> D-Serine (R00589, EC 5.1.1.10). Catalysed by amino-acid racemase: Desor_3615.
* D-Serine <=> Pyruvate. D-Serine <=> Pyruvate + Ammonia (R00221, EC 4.3.1.18). Catalysed by D-serine dehydratase: Desor_2835.
* L-Serine => Phosphatidylserine. CDP-diacylglycerol + L-Serine <=> CMP + Phosphatidylserine (R01800, EC 2.7.8.8). Catalysed by CDP-diacylglycerol---serine O-phosphatidyltransferase: Desor_3384, Desor_1403.
* L-Serine => L-Tryptophan. L-Serine + Indoleglycerol phosphate <=> L-Tryptophan + D-Glyceraldehyde 3-phosphate + H2O (R02722, EC 4.2.1.20). Catalysed by tryptophan synthase alpha chain: Desor_0601; tryptophan synthase beta chain: Desor_0982, Desor_0600.
* D-Glycerate <=> Hydroxypyruvate. D-Glycerate + NAD+ <=> Hydroxypyruvate + NADH + H+ (R01388, EC 1.1.1.81). Catalysed by glyoxylate/hydroxypyruvate/2-ketogluconate reductase: Desor_3030.
* D-Glycerate <=> Hydroxypyruvate. D-Glycerate + NADP+ <=> Hydroxypyruvate + NADPH + H+ (R01392, EC 1.1.1.79, 1.1.1.81). Catalysed by glyoxylate/hydroxypyruvate/2-ketogluconate reductase: Desor_3030.
* D-Glycerate => 2-Phospho-D-glycerate. D-Glycerate + ATP <=> 2-Phospho-D-glycerate + ADP (R08572, EC 2.7.1.165). Catalysed by glycerate 2-kinase: Desor_3470.
* 2-Phospho-D-glycerate <=> 3-Phospho-D-glycerate (R01518, EC 5.4.2.12). Catalysed by 2,3-bisphosphoglycerate-independent phosphoglycerate mutase: Desor_5458.

Name of this pathway: Glycine, serine and threonine metabolism - Desulfosporosinus orientis
KEGG pathway dor00260
Class: Metabolism > Amino acid metabolism

## Modules complete in this genome
* Serine biosynthesis, glycerate-3P => serine (M00020)
* Threonine biosynthesis, aspartate => homoserine => threonine (M00018)
* Glycine cleavage system (M00621)
